# Virion - Herpesvirus - Gadus morhua (Atlantic cod)
KEGG pathway gmh03266
Organism: Gadus morhua (Atlantic cod) (Eukaryotes > Animals > Fishes > other Teleostei)
Genes are placed on KEGG's reference pathway by orthology. The organism may not use every step.
Class: Genetic Information Processing > Information processing in viruses

Genes
- ide (115560314): (RefSeq) LOW QUALITY PROTEIN: insulin-degrading enzyme [K01408; EC 3.4.24.56]
- 115531221: tumor necrosis factor receptor superfamily member 14-like isoform X1 [K05152]
- nectin1b (115560806): (RefSeq) nectin-1 isoform X1 [K06081]
- itga5 (115541927): (RefSeq) integrin alpha-5 [K06484]
- 115543433: integrin alpha-5-like [K06484]
- itgb3b (115530629): (RefSeq) integrin beta-3 [K06493]
- itgb3a (115559050): integrin beta-3-like [K06493]
- nectin2 (115553438): (RefSeq) nectin-2 isoform X1 [K06531]
- igf2r (115534230): insulin-like growth factor 2 receptor [K06564]
